Deinococcus radiodurans BRD125

Carbohydrate-active enzymes of this genome, by CAZy family (locus or protein name [GenBank protein]).
Taxonomy ID: 1299
Lineage: cellular organisms; Bacteria; Thermotogati; Deinococcota; Deinococci; Deinococcales; Deinococcaceae; Deinococcus
Glycoside Hydrolases (GH) in 19 proteins; GlycosylTransferases (GT) in 18 proteins; Carbohydrate Esterases (CE) in 3 proteins; Carbohydrate-Binding Modules (CBM) in 12 proteins

GH1 (2): MSS93_16245 (fragment) [UTA52153.1]; MSS93_16240 (fragment) [UTA52152.1]
GH3 (2): MSS93_14435 (fragment) [UTA50814.1]; MSS93_14430 (fragment) [UTA50813.1]
GH13 (6): MSS93_11105 [UTA50287.1]; MSS93_13400 (fragment) [UTA50651.1]; MSS93_00100 [UTA50841.1]; MSS93_03675 (TreS) [UTA51386.1]; MSS93_00625 [UTA50921.1]; MSS93_09255 (fragment) [UTA51967.1]
GH19 (1): MSS93_16355 [UTA52173.1]
GH26 (1): MSS93_08865 [UTA49930.1]
GH114 (1): MSS93_07920 [UTA49800.1]
GH166 (2): MSS93_11015 (fragment) [UTA50272.1]; MSS93_11020 (fragment) [UTA50273.1]
GH191 (1): MSS93_11010 [UTA50271.1]
GT1 (1): MSS93_15165 [UTA52334.1]
GT2 (5): MSS93_14675 (fragment) [UTA52254.1]; MSS93_13080 [UTA50601.1]; MSS93_14680 [UTA52255.1]; MSS93_07515 [UTA49742.1]; MSS93_15400 [UTA52373.1]
GT4 (7): MSS93_14665 (fragment) [UTA52252.1]; MSS93_14670 (fragment) [UTA52253.1]; MSS93_11925 [UTA50418.1]; MSS93_01060 (BshA) [UTA50981.1]; MSS93_13865 [UTA50720.1]; MSS93_14660 (fragment) [UTA52251.1]; MSS93_14890 (fragment) [UTA52287.1]
GT5 (1): MSS93_10365 [UTA50167.1]
GT28 (1): MSS93_13060 [UTA50597.1]
GT35 (1): MSS93_04525 [UTA51522.1]
GT51 (1): MSS93_00325 [UTA50874.1]
GT119 (1): MSS93_06240 [UTA51785.1]
CE4 (2): MSS93_01340 (fragment) [UTA51021.1]; MSS93_13065 [UTA50598.1]
CE14 (1): MSS93_09500 [UTA50030.1]
CBM41 (1): MSS93_09265 [UTA49994.1]
CBM41+CBM48+GH13 (1): MSS93_09260 (PulA) (fragment) [UTA51968.1]
CBM48+GH13 (2): MSS93_09585 (TreZ) [UTA50043.1]; MSS93_08470 (GlgX) [UTA49874.1]
CBM50 (3): MSS93_11810 [UTA50402.1]; MSS93_02110 [UTA51139.1]; MSS93_12045 [UTA50439.1]
CBM50+CBM50 (3): MSS93_14390 [UTA50805.1]; MSS93_05095 [UTA51610.1]; MSS93_12160 [UTA50458.1]
CBM50+CBM50+CBM50+CBM50 (1): MSS93_12165 [UTA50459.1]